Organism: Agromyces cerinus subsp. cerinus. Proteins placed by automatic annotation (unreviewed entries).

Sub-pathway: 2-amino-4-hydroxy-6-hydroxymethyl-7,8-dihydropteridine diphosphate from 7,8-dihydroneopterin triphosphate
Step 3 of 4: dihydroneopterin aldolase (EC 4.1.2.25). Genes: SAMN05443544_1838 (A0A1N6F8D1)
  7,8-dihydroneopterin = 6-hydroxymethyl-7,8-dihydropterin + glycolaldehyde [RHEA:10540]
Step 4 of 4: 2-amino-4-hydroxy-6-hydroxymethyldihydropteridine diphosphokinase (EC 2.7.6.3). Genes: SAMN05443544_1839 (A0A1N6F8K1)
  6-hydroxymethyl-7,8-dihydropterin + ATP = (7,8-dihydropterin-6-yl)methyl diphosphate + AMP + H(+) [RHEA:11412]

Sub-pathway: 7,8-dihydrofolate from 2-amino-4-hydroxy-6-hydroxymethyl-7,8-dihydropteridine diphosphate and 4-aminobenzoate
Step 1 of 2: dihydropteroate synthase (EC 2.5.1.15). Genes: SAMN05443544_1837 (A0A1N6F8E2)
  (7,8-dihydropterin-6-yl)methyl diphosphate + 4-aminobenzoate = 7,8-dihydropteroate + diphosphate [RHEA:19949]

Sub-pathway: 5,6,7,8-tetrahydrofolate from 7,8-dihydrofolate
Step 1 of 1: dihydrofolate reductase (EC 1.5.1.3). Genes: SAMN05443544_2960 (A0A1N6H7S9)
  (6S)-5,6,7,8-tetrahydrofolate + NADP(+) = 7,8-dihydrofolate + NADPH + H(+) [RHEA:15009]

Not placed at a step:
Other members. Genes: SAMN05443544_3579 (A0A1N6I213)

Pathway: tetrahydrofolate biosynthesis (cofactor biosynthesis) in Agromyces cerinus subsp. cerinus.
